# Slc24a4
Organism: Rattus norvegicus (translated from human by orthology)
Identifier: A0A0G2K3S9

Regulation collected from pathway and interaction resources:
- A0A0G2JSI8 regulates transcription of Slc24a4 [HTRIdb; PMID 20610535]